Organism: Mariniplasma anaerobium. Proteins placed by automatic annotation (unreviewed entries).

Member: starch synthase (EC 2.4.1.21). Genes: glgA_2 (MPAN_011080, A0A7U9TH42), glgA_1 (MPAN_007350, A0A7U9XV67)
  [(1->4)-alpha-D-glucosyl](n) + ADP-alpha-D-glucose = [(1->4)-alpha-D-glucosyl](n+1) + ADP + H(+) [RHEA:18189]
Other members. Genes: glgB (MPAN_013300, A0A7U9XVQ5)

Pathway: glycogen biosynthesis (glycan biosynthesis) in Mariniplasma anaerobium.
